# RNA biosynthesis > RNA polymerase II-dependent transcription > transcription co-activation > MEDIATOR complex > tail module > component MED5/MED24/MED33

Organism: Elaeis guineensis
Source: MapMan bin assignment (PLAZA 5.0)

Genes assigned to this bin (3):
- p5.00_sc00007_p0144
- p5.00_sc00033_p0148
- p5.00_sc00056_p0003

Identifier: 15.3.4.4.3.3
Parent bin: RNA biosynthesis > RNA polymerase II-dependent transcription > transcription co-activation > MEDIATOR complex > tail module
